Transport, Outer Membrane Porin in Gordonia sihwensis NBRC 108236
Subsystem of EMBL GEMs Gordonia sihwensis NBRC 108236, a genome-scale metabolic model of Gordonia sihwensis NBRC 108236. It holds 30 reactions and 1 gene.
The model file names no subsystems; reactions are grouped by the subsystem or pathway that their identifiers have in BiGG, VMH, KEGG or MetaCyc, so a group may be only a fragment of its pathway.

reaction | equation | compartment | EC | gene rule | PMID
3PEPTtex: LalaDgluMdap (tripeptide) transport via diffusion (extracellular to periplasm) | L-alanine-D-glutamate-meso-2,6-diaminoheptanedioate [extracellular space] ⇌ L-alanine-D-glutamate-meso-2,6-diaminoheptanedioate [periplasm] | several | - | - | -
4PEPTtex: LalaDgluMdapDala (pentapeptide) transport via diffusion (extracellular to periplasm) | L-alanine-D-glutamate-meso-2,6-diaminoheptanedioate-D-alanine [extracellular space] ⇌ L-alanine-D-glutamate-meso-2,6-diaminoheptanedioate-D-alanine [periplasm] | several | - | - | -
ALLTNtex: Allantoin transport via diffusion (extracellular to periplasm) | Allantoin [extracellular space] ⇌ Allantoin [periplasm] | several | - | - | -
ANHGMtex: GlcNAc-anhMurNAc transport via diffusion (extracellular to periplasm) | N-Acetyl-D-glucosamine(anhydrous)N-Acetylmuramic acid [extracellular space] ⇌ N-Acetyl-D-glucosamine(anhydrous)N-Acetylmuramic acid [periplasm] | several | - | - | -
BUTtex: Butyrate transport via diffusion (extracellular to periplasm) | Butyrate (n-C4:0) [extracellular space] ⇌ Butyrate (n-C4:0) [periplasm] | several | - | - | -
CA2tex: Calcium (Ca+2) transport via diffusion (extracellular to periplasm) | Calcium [extracellular space] ⇌ Calcium [periplasm] | several | 3.6.3.8 | - | -
CD2tex: Cadmium (Cd+2) transport via diffusion (extracellular to periplasm) | Cadmium [extracellular space] ⇌ Cadmium [periplasm] | several | - | - | -
CHLtex: Choline transport via diffusion (extracellular to periplasm) | Choline [extracellular space] ⇌ Choline [periplasm] | several | - | - | -
CITtex: Citrate transport via diffusion (extracellular to periplasm) | Citrate [extracellular space] ⇌ Citrate [periplasm] | several | - | - | -
CLtex: Chloride (Cl-1) transport via diffusion (extracellular to periplasm) | Chloride [extracellular space] ⇌ Chloride [periplasm] | several | - | - | -
CU2tex: Copper (Cu+2) transport via diffusion (extracellular to periplasm) | Cu2+ [extracellular space] ⇌ Cu2+ [periplasm] | several | - | - | -
DALAtex: D-Alanine transport via diffusion (extracellular to periplasm) | D-Alanine [extracellular space] ⇌ D-Alanine [periplasm] | several | - | - | -
DCAtex: Decanoate transport via diffusion (extracellular to periplasm) | Decanoate (n-C10:0) [extracellular space] ⇌ Decanoate (n-C10:0) [periplasm] | several | - | - | -
D_LACtex: D-lactate transport via diffusion (extracellular to periplasm) | D-Lactate [extracellular space] ⇌ D-Lactate [periplasm] | several | - | - | -
FRUtex: D-fructose transport via diffusion (extracellular to periplasm) | D-Fructose [extracellular space] ⇌ D-Fructose [periplasm] | several | - | - | -
GLCtex: Glucose transport via diffusion (extracellular to periplasm) | D-Glucose [extracellular space] ⇌ D-Glucose [periplasm] | several | - | - | -
GLYBtex: Glycine betaine transport via diffusion (extracellular to periplasm) | Glycine betaine [extracellular space] ⇌ Glycine betaine [periplasm] | several | - | - | -
H2Otex: H2O transport via diffusion (extracellular to periplasm) | H2O [extracellular space] ⇌ H2O [periplasm] | several | - | none (spontaneous) | -
HCINNMtex: 3-hydroxycinnamic acid transport via diffusion (extracellular to periplasm) | 3-hydroxycinnamic acid [extracellular space] ⇌ 3-hydroxycinnamic acid [periplasm] | several | - | - | -
HPPPNtex: 3-(3-hydroxyphenyl)propionate transport via diffusion (extracellular to periplasm) | 3-(3-hydroxy-phenyl)propionate [extracellular space] ⇌ 3-(3-hydroxy-phenyl)propionate [periplasm] | several | - | - | -
ICITtex: Citrate transport via diffusion extracellular to periplasm | Isocitrate [extracellular space] ⇌ Isocitrate [periplasm] | several | - | - | -
MG2tex: Magnesium (Mg+2) transport via diffusion (extracellular to periplasm) | Magnesium [extracellular space] ⇌ Magnesium [periplasm] | several | - | - | -
NH4tex: Ammonia transport via diffusion (extracellular to periplasm) | Ammonium [extracellular space] ⇌ Ammonium [periplasm] | several | - | none (spontaneous) | -
OCTAtex: Octanoate transport via diffusion (extracellular to periplasm) | Octanoate (n-C8:0) [extracellular space] ⇌ Octanoate (n-C8:0) [periplasm] | several | - | - | -
PPAtex: Propionate transport via diffusion | Propionate (n-C3:0) [extracellular space] ⇌ Propionate (n-C3:0) [periplasm] | several | - | - | -
PPTtex: Phosphonate transport via diffusion (extracellular to periplasm) | Phosphonate [extracellular space] ⇌ Phosphonate [periplasm] | several | - | - | -
SKMtex: Shikimate transport via diffusion (extracellular to periplasm) | Shikimate [extracellular space] ⇌ Shikimate [periplasm] | several | - | - | -
TARTRDtex: D-tartrate transport via diffusion (extracellular to periplasm) | D-tartrate [extracellular space] ⇌ D-tartrate [periplasm] | several | - | - | -
THRtex: L-threonine transport via diffusion (extracellular to periplasm) | L-Threonine [extracellular space] ⇌ L-Threonine [periplasm] | several | - | - | -
UREAtex: Urea transport via diffusion (extracellular to periplasm) | Urea [extracellular space] ⇌ Urea [periplasm] | several | - | WP_006896941.1 | -